Rat-GEM: N-glycan metabolism
Organism: Rattus norvegicus
95 reactions and 68 genes.

- (alpha-D-mannosyl)2-beta-D-mannosyl-N-acetylglucosamine + 2 H2O => beta-1,4-mannose-N-acetylglucosamine + 2 mannose in the cytosol. Alpha-Mannosidase (EC 3.2.1.24), encoded by Man2c1.
- de-Fuc form of PA6 (wo peptide linkage) + H2O => de-Fuc, GlcNAc removed PA6 (wo peptide linkage) + N-acetylglucosamine in the cytosol. Endo-Beta-N-Acetylglucosaminidase (EC 3.2.1.96), encoded by Engase. PMID 12114544.
- de-Fuc, GlcNAc removed PA6 (wo peptide linkage) + 2 H2O => l2n2m2mn + 2 N-acetylneuraminate in the cytosol. Sialidase (EC 3.2.1.18), encoded by Neu2 or Neu4. PMID 10191093.
- H2O + n2m2nm => n2m2nmn + N-acetylglucosamine in the cytosol. Endo-Beta-N-Acetylglucosaminidase (EC 3.2.1.96), encoded by Engase. PMID 12114544.
- (alpha-D-Glucosyl)-(alpha-D-mannosyl)8-beta-D-mannosyl-diacetylchitobiosyl-L-asparagine (protein) + H2O => (alpha-D-mannosyl)7-beta-D-mannosyl-diacetylchitobiosyl-L-asparagine, isoform A (protein) + Glucose-1,3-Mannose Oligosaccharide in the Golgi apparatus. Endomannosidase (Glc1Man-Producing), Golgi Apparatus, no gene assigned. PMID 11007802, 12770767.
- (alpha-D-mannosyl)7-beta-D-mannosyl-diacetylchitobiosyl-L-asparagine, isoform A (protein) + H2O => (alpha-D-mannosyl)6-beta-D-mannosyl-diacetylchitobiosyl-L-asparagine (protein) (A) + mannose in the Golgi apparatus. mannosyl-oligosaccharide 1,2-alpha-mannosidase (EC 3.2.1.113), encoded by Man1a1 or Man1c1 or Man1b1 or Man1a2.
- (alpha-D-mannosyl)6-beta-D-mannosyl-diacetylchitobiosyl-L-asparagine (protein) (A) + H2O => (alpha-D-mannosyl)5-beta-D-mannosyl-diacetylchitobiosyl-L-asparagine (protein) (C) + mannose in the Golgi apparatus. mannosyl-oligosaccharide 1,2-alpha-mannosidase (EC 3.2.1.113), encoded by Man1a1 or Man1c1 or Man1b1 or Man1a2.
- (alpha-D-mannosyl)5-beta-D-mannosyl-diacetylchitobiosyl-L-asparagine (protein) (C) + H2O => (alpha-D-mannosyl)4-beta-D-mannosyl-diacetylchitobiosyl-L-asparagine (protein) + mannose in the Golgi apparatus. mannosyl-oligosaccharide 1,2-alpha-mannosidase (EC 3.2.1.113), encoded by Man1a1 or Man1c1 or Man1b1 or Man1a2.
- (alpha-D-mannosyl)4-beta-D-mannosyl-diacetylchitobiosyl-L-asparagine (protein) + UDP-N-acetylglucosamine => H+ + nm4masn + UDP in the Golgi apparatus. alpha-1,3-mannosyl-glycoprotein 2-beta-N-acetylglucosaminyltransferase (EC 2.4.1.101), encoded by Mgat1.
- 2 H2O + nm4masn => 2 mannose + nm2masn in the Golgi apparatus. mannosyl-oligosaccharide 1,3-1,6-alpha-mannosidase (nm4masn) (EC 3.2.1.114), encoded by Man2a1 or Man2a2.
- nm2masn + UDP-N-acetylglucosamine => H+ + n2m2masn + UDP in the Golgi apparatus. alpha-1,6-mannosyl-glycoprotein 2-beta-N-acetylglucosaminyltransferase (nm2masn) (EC 2.4.1.143), encoded by Mgat2.
- n2m2masn + UDP-N-acetylglucosamine => H+ + n2m2nmasn + UDP in the Golgi apparatus. beta-1,4-mannosyl-glycoprotein 4-beta-N-acetylglucosaminyltransferase (n2m2masn) (EC 2.4.1.144), encoded by Mgat3.
- n2m2masn + UDP-N-acetylglucosamine => G00020 + H+ + UDP in the Golgi apparatus. n2m2masn to G00020 conversion (EC 2.4.1.145), encoded by Mgat4a or Mgat4b or Mgat4c.
- G00020 + UDP-N-acetylglucosamine => G00021 + H+ + UDP in the Golgi apparatus. alpha-1,6-mannosylglycoprotein 6-beta-N-acetylglucosaminyltransferase (G00020) (EC 2.4.1.155), encoded by Mgat5.
- G00021 + UDP-N-acetylglucosamine => G00022 + H+ + UDP in the Golgi apparatus. MGAT4 (G00021) (EC 2.4.1.201), encoded by Mgat4c. PMID 10570912.
- GDP-L-fucose + n2m2masn => fn2m2masn + GDP + H+ in the Golgi apparatus. fucosyltransferase (GDP-L-fucose) (EC 2.4.1.68), encoded by Fut8.
- fn2m2masn + 2 UDP-galactose => 2 H+ + l2fn2m2masn + 2 UDP in the Golgi apparatus. beta-N-acetylglucosaminylglycopeptide beta-1,4-galactosyltransferase (fn2m2masn) (EC 2.4.1.38), encoded by B4galt1 or B4galt2 or B4galt5 or B4galt3.
- 2 CMP-N-acetylneuraminate + l2fn2m2masn => 2 CMP + 2 H+ + PA6 in the Golgi apparatus. beta-galactoside alpha-(2,6)-sialyltransferase (CMP-N-acetylneuraminate) (EC 2.4.3.1), encoded by St6gal1 or St6gal2.
- n2m2masn + UDP-N-acetylglucosamine => H+ + n3m2masn + UDP in the Golgi apparatus. n2m2masn to n3m2masn conversion (EC 2.4.1.145), encoded by Mgat4a or Mgat4b or Mgat4c.
- n3m2masn + UDP-N-acetylglucosamine => H+ + n4m2masn + UDP in the Golgi apparatus. alpha-1,6-mannosylglycoprotein 6-beta-N-acetylglucosaminyltransferase (n3m2masn) (EC 2.4.1.155), encoded by Mgat5.
- n4m2masn + UDP-N-acetylglucosamine => H+ + n5m2masn + UDP in the Golgi apparatus. n4m2masn to n5m2masn conversion, no gene assigned.
- (alpha-D-mannosyl)7-beta-D-mannosyl-diacetylchitobiosyl-L-asparagine, isoform A (protein) + H2O => (alpha-D-mannosyl)6-beta-D-mannosyl-diacetylchitobiosyl-L-asparagine (protein) (C) + mannose in the Golgi apparatus. mannosyl-oligosaccharide 1,2-alpha-mannosidase (EC 3.2.1.113), encoded by Man1a1 or Man1c1 or Man1b1 or Man1a2.
- (alpha-D-mannosyl)6-beta-D-mannosyl-diacetylchitobiosyl-L-asparagine (protein) (C) + H2O => (alpha-D-mannosyl)5-beta-D-mannosyl-diacetylchitobiosyl-L-asparagine (protein) (C) + mannose in the Golgi apparatus. mannosyl-oligosaccharide 1,2-alpha-mannosidase (EC 3.2.1.113), encoded by Man1a1 or Man1c1 or Man1b1 or Man1a2.
- (alpha-D-Glucosyl)2-(alpha-D-mannosyl)8-beta-D-mannosyl-diacetylchitobiosyl-L-asparagine (protein) + H2O => (alpha-D-mannosyl)7-beta-D-mannosyl-diacetylchitobiosyl-L-asparagine, isoform A (protein) + (2)[Glucose-1,3]-Mannose Oligosaccharide in the Golgi apparatus. Endomannosidase (Glc2Man-Producing), Golgi Apparatus (EC 3.2.1.96), no gene assigned. PMID 11007802, 12770767.
- (alpha-D-Glucosyl)3-(alpha-D-mannosyl)8-beta-D-mannosyl-diacetylchitobiosyl-L-asparagine (protein) + H2O => (alpha-D-mannosyl)7-beta-D-mannosyl-diacetylchitobiosyl-L-asparagine, isoform A (protein) + Glucose-1,2-(2)[Glucose-1,3]-Mannose Oligosaccharide in the Golgi apparatus. Endomannosidase (Glc3Man-Producing), Golgi Apparatus (EC 3.2.1.96), no gene assigned. PMID 11007802, 12770767.
- glucosyl-(alpha-D-mannosyl)7-beta-D-mannosyl-diacetylchitobiosyl-L-asparagine, isoform C (protein) + H2O => (alpha-D-mannosyl)6-beta-D-mannosyl-diacetylchitobiosyl-L-asparagine (protein) (C) + Glucose-1,3-Mannose Oligosaccharide in the Golgi apparatus. Endomannosidase (M6Masnc-Producing), Golgi Apparatus (EC 3.2.1.96), no gene assigned. PMID 11007802.
- glucosyl-(alpha-D-mannosyl)7-beta-D-mannosyl-diacetylchitobiosyl-L-asparagine, isoform B (protein) + H2O => (alpha-D-mannosyl)6-beta-D-mannosyl-diacetylchitobiosyl-L-asparagine (protein) (B2) + Glucose-1,3-Mannose Oligosaccharide in the Golgi apparatus. Endomannosidase (M6Masnb2-Producing), Golgi Apparatus (EC 3.2.1.96), no gene assigned.
- (alpha-D-mannosyl)6-beta-D-mannosyl-diacetylchitobiosyl-L-asparagine (protein) (B2) + H2O => (alpha-D-mannosyl)5-beta-D-mannosyl-diacetylchitobiosyl-L-asparagine (protein) (B1) + mannose in the Golgi apparatus. mannosyl-oligosaccharide 1,2-alpha-mannosidase (EC 3.2.1.113), encoded by Man1a1 or Man1c1 or Man1b1 or Man1a2.
- (alpha-D-mannosyl)5-beta-D-mannosyl-diacetylchitobiosyl-L-asparagine (protein) (B1) + H2O => (alpha-D-mannosyl)4-beta-D-mannosyl-diacetylchitobiosyl-L-asparagine (protein) + mannose in the Golgi apparatus. mannosyl-oligosaccharide 1,2-alpha-mannosidase (EC 3.2.1.113), encoded by Man1a1 or Man1c1 or Man1b1 or Man1a2.
- (alpha-D-mannosyl)6-beta-D-mannosyl-diacetylchitobiosyl-L-asparagine (protein) (B2) + H2O => (alpha-D-mannosyl)5-beta-D-mannosyl-diacetylchitobiosyl-L-asparagine (protein) (B2) + mannose in the Golgi apparatus. mannosyl-oligosaccharide 1,2-alpha-mannosidase (EC 3.2.1.113), encoded by Man1a1 or Man1c1 or Man1b1 or Man1a2.
- (alpha-D-mannosyl)5-beta-D-mannosyl-diacetylchitobiosyl-L-asparagine (protein) (B2) + H2O => (alpha-D-mannosyl)4-beta-D-mannosyl-diacetylchitobiosyl-L-asparagine (protein) + mannose in the Golgi apparatus. mannosyl-oligosaccharide 1,2-alpha-mannosidase (EC 3.2.1.113), encoded by Man1a1 or Man1c1 or Man1b1 or Man1a2.
- glucosyl-(alpha-D-mannosyl)6-beta-D-mannosyl-diacetylchitobiosyl-L-asparagine (protein) + H2O => (alpha-D-mannosyl)5-beta-D-mannosyl-diacetylchitobiosyl-L-asparagine (protein) (B1) + Glucose-1,3-Mannose Oligosaccharide in the Golgi apparatus. Endomannosidase (M5Masnb1-Producing), Golgi Apparatus (EC 3.2.1.96), no gene assigned.
- dimethylallyl-PP + farnesyl-PP => PPi + trans,trans,cis-geranyl-geranyl-pp in the cytosol. (2E,6E)-farnesyl diphosphate synthase (dimethylallyl-PP) (EC 2.5.1.10), encoded by Ggps1 or Fdps. PMID 9741684, 9054372.
- 16 isopentenyl-pPP + trans,trans,cis-geranyl-geranyl-pp => dehydrodolichol-diphosphate + 16 PPi in the cytosol. dehydrodolichyl diphosphate synthase subunit (isopentenyl-pPP) (EC 2.5.1.87), encoded by Dhdds.
- dehydrodolichol-diphosphate + H2O => dehydrodolichol-phosphate + H+ + Pi in the cytosol. dehydrodolichol-diphosphate hydrolysis, no gene assigned.
- dehydrodolichol-phosphate + H2O => dehydrodolichol + Pi in the cytosol. dehydrodolichol-phosphate hydrolysis, no gene assigned.
- dehydrodolichol + H+ + NADPH => dolichol + NADP+ in the cytosol. dehydrodolichol reduction, no gene assigned.
- dolichol [endoplasmic reticulum] <=> dolichol [cytosol]. Dolichol Diffusion, Human (Uterus) (EC 3.6.1.43), no gene assigned.
- CTP + dolichol => CDP + dolichyl-phosphate + H+ in the cytosol. CTP:dolichol O-phosphotransferase (EC 2.7.1.108), encoded by Dolk.
- dolichyl-phosphate + UDP-glucose => dolichyl-D-glucosyl-phosphate + UDP in the cytosol. UDPglucose:Dolichyl-Phosphate Beta-D-Glucosyltransferase (Liver) (EC 2.4.1.117), encoded by Alg5. PMID 8280060.
- dolichyl-D-glucosyl-phosphate [cytosol] => dolichyl-D-glucosyl-phosphate [endoplasmic reticulum]. Dolichyl Beta-D-Glucosyl Phosphate Flippase (Liver), no gene assigned. PMID 12137737.
- dolichyl-D-glucosyl-phosphate + G00007 => dolichyl-phosphate + G10598 + H+ in the endoplasmic reticulum. ALG6 alpha-1,3-glucosyltransferase (EC 2.4.1.267), encoded by Alg6.
- dolichyl-phosphate + H2O => dolichol + Pi in the endoplasmic reticulum. ALG10 alpha-1,2-glucosyltransferase (dolichyl-phosphate) (EC 2.4.1.256), encoded by Alg10.
- dolichyl-phosphate + UDP-glucose => dolichyl-D-glucosyl-phosphate + UDP in the endoplasmic reticulum. UDPglucose:dolichyl-phosphate beta-D-glucosyltransferase (EC 2.4.1.117), encoded by Alg5.
- dolichyl-D-glucosyl-phosphate + G10598 => dolichyl-phosphate + G10599 + H+ in the endoplasmic reticulum. ALG8 alpha-1,3-glucosyltransferase (EC 2.4.1.265), encoded by Alg8.
- dolichyl-D-glucosyl-phosphate + G10599 => (Glc)3 (GlcNAc)2 (Man)9 (PP-Dol)1 + dolichyl-phosphate + H+ in the endoplasmic reticulum. dolichyl-D-glucosyl-phosphate to G00008 conversion (EC 2.4.1.256), encoded by Alg10 or Alg8.
- (Glc)3 (GlcNAc)2 (Man)9 (PP-Dol)1 + [protein]-L-asparagine => (alpha-D-Glucosyl)3-(alpha-D-mannosyl)8-beta-D-mannosyl-diacetylchitobiosyl-L-asparagine (protein) + dolichyl-diphosphate + H+ in the endoplasmic reticulum. dolichyl-diphosphooligosaccharide-protein glycotransferase (G00008) (EC 2.4.99.18), encoded by (Rpn2 and Dad1 and Stt3a and Rpn1 and Ddost) or (Tusc3 and Rpn2 and Dad1 and Stt3b and Rpn1 and Ddost).
- (alpha-D-Glucosyl)3-(alpha-D-mannosyl)8-beta-D-mannosyl-diacetylchitobiosyl-L-asparagine (protein) + H2O => (alpha-D-Glucosyl)2-(alpha-D-mannosyl)8-beta-D-mannosyl-diacetylchitobiosyl-L-asparagine (protein) + glucose in the endoplasmic reticulum. mannosyl-oligosaccharide glucosidase (EC 3.2.1.106), encoded by Mogs.
- (alpha-D-Glucosyl)2-(alpha-D-mannosyl)8-beta-D-mannosyl-diacetylchitobiosyl-L-asparagine (protein) + H2O => (alpha-D-Glucosyl)-(alpha-D-mannosyl)8-beta-D-mannosyl-diacetylchitobiosyl-L-asparagine (protein) + glucose in the endoplasmic reticulum. glucosidase II alpha subunit (EC 3.2.1.84), encoded by Ganab.
- (alpha-D-Glucosyl)-(alpha-D-mannosyl)8-beta-D-mannosyl-diacetylchitobiosyl-L-asparagine (protein) + H2O => glucosyl-(alpha-D-mannosyl)7-beta-D-mannosyl-diacetylchitobiosyl-L-asparagine, isoform C (protein) + mannose in the endoplasmic reticulum. (alpha-D-Glucosyl)-(alpha-D... hydrolysis, no gene assigned.
- glucosyl-(alpha-D-mannosyl)7-beta-D-mannosyl-diacetylchitobiosyl-L-asparagine, isoform C (protein) + H2O => glucosyl-(alpha-D-mannosyl)6-beta-D-mannosyl-diacetylchitobiosyl-L-asparagine (protein) + mannose in the endoplasmic reticulum. mannosyl-oligosaccharide 1,2-alpha-mannosidase (EC 3.2.1.113), encoded by Man1a1 or Man1c1 or Man1b1 or Man1a2.
- (alpha-D-Glucosyl)-(alpha-D-mannosyl)8-beta-D-mannosyl-diacetylchitobiosyl-L-asparagine (protein) + H2O => glucosyl-(alpha-D-mannosyl)7-beta-D-mannosyl-diacetylchitobiosyl-L-asparagine, isoform B (protein) + mannose in the endoplasmic reticulum. mannosyl-oligosaccharide 1,2-alpha-mannosidase (EC 3.2.1.113), encoded by Man1a1 or Man1c1 or Man1b1 or Man1a2.
- glucosyl-(alpha-D-mannosyl)7-beta-D-mannosyl-diacetylchitobiosyl-L-asparagine, isoform B (protein) + H2O => glucosyl-(alpha-D-mannosyl)6-beta-D-mannosyl-diacetylchitobiosyl-L-asparagine (protein) + mannose in the endoplasmic reticulum. glucosyl-(alpha-D-mannosyl)7... hydrolysis, no gene assigned.
- (alpha-D-Glucosyl)-(alpha-D-mannosyl)8-beta-D-mannosyl-diacetylchitobiosyl-L-asparagine (protein) + H2O => (alpha-D-mannosyl)8-beta-D-mannosyl-diacetylchitobiosyl-L-asparagine (protein) + glucose in the endoplasmic reticulum. (alpha-D-Glucosyl)-(alpha-D... hydrolysis, no gene assigned.
- (alpha-D-mannosyl)8-beta-D-mannosyl-diacetylchitobiosyl-L-asparagine (protein) + H2O => (alpha-D-mannosyl)7-beta-D-mannosyl-diacetylchitobiosyl-L-asparagine, isoform B (protein) + mannose in the endoplasmic reticulum. mannosyl-oligosaccharide 1,2-alpha-mannosidase (EC 3.2.1.113), encoded by Man1a1 or Man1c1 or Man1b1 or Man1a2.
- dolichyl-diphosphate + H2O => dolichyl-phosphate + H+ + Pi in the endoplasmic reticulum. Dolichyl-diphosphate phosphohydrolase (EC 3.6.1.43), encoded by Dolpp1.
- dolichyl-D-glucosyl-phosphate + H2O => dolichyl-phosphate + glucose + H+ in the endoplasmic reticulum. dolichyl-D-glucosyl-phosphate hydrolysis, no gene assigned.
- dolichyl-phosphate + UDP-N-acetylglucosamine => N-acetyl-D-glucosaminyldiphosphodolichol + UMP in the cytosol. dolichyl-phosphate N-acetylglucosaminephosphotransferase (dolichyl-phosphate) (EC 2.7.8.15), encoded by Dpagt1.
- N-acetyl-D-glucosaminyldiphosphodolichol + UDP-N-acetylglucosamine => H+ + N,N-chitobiosyldiphosphodolichol + UDP in the cytosol. N-acetylglucosaminyldiphosphodolichol N-acetylglucosaminyltransferase (EC 2.4.1.141), encoded by Alg13 [Alg13l1] or Alg14.
- GDP-mannose + N,N-chitobiosyldiphosphodolichol => beta-D-mannosyldiacetylchitobiosyldiphosphodolichol + GDP + H+ in the cytosol. ALG1 chitobiosyldiphosphodolichol beta-mannosyltransferase (GDP-mannose) (EC 2.4.1.142), encoded by Alg1.
- beta-D-mannosyldiacetylchitobiosyldiphosphodolichol + GDP-mannose => alpha-D-mannosyl-beta-D-mannosyl-diacetylchitobiosyldiphosphodolichol + GDP + H+ in the cytosol. GDPmannose:glycolipid 1,3-alpha-D-mannosyltransferase (EC 2.4.1.132), encoded by Alg2.
- alpha-D-mannosyl-beta-D-mannosyl-diacetylchitobiosyldiphosphodolichol + GDP-mannose => G00005 + GDP + H+ in the cytosol. ALG2 alpha-1,3/1,6-mannosyltransferase (EC 2.4.1.257), encoded by Alg2.
- G00005 + GDP-mannose => G10526 + GDP + H+ in the cytosol. GDP-mannose:glycolipid 1,2-alpha-D-mannosyltransferase (EC 2.4.1.131), encoded by Alg11.
- G10526 + GDP-mannose => G00006 + GDP + H+ in the cytosol. GDP-mannose:glycolipid 1,2-alpha-D-mannosyltransferase (EC 2.4.1.131), encoded by Alg11.
- dolichyl-phosphate + GDP-mannose => dolichyl-phosphate-D-mannose + GDP in the cytosol. GDPmannose:dolichyl-phosphate O-beta-D-mannosyltransferase (EC 2.4.1.83), encoded by (Dpm1 and Dpm2 and Dpm3) or Alg12.
- dolichyl-diphosphate + H2O => dolichyl-phosphate + H+ + Pi in the cytosol. Dolichyl-diphosphate phosphohydrolase (EC 3.6.1.43), encoded by Dolpp1.
- dolichyl-phosphate-D-mannose + G00006 => dolichyl-phosphate + G10595 + H+ in the endoplasmic reticulum. ALG3 alpha-1,3-mannosyltransferase (dolichyl-phosphate-D-mannose) (EC 2.4.1.258), encoded by Alg3.
- dolichyl-phosphate-D-mannose + G10595 => dolichyl-phosphate + G10596 + H+ in the endoplasmic reticulum. dolichyl-P-Man:Man6GlcNAc2-PP-dolichol alpha-1,2-mannosyltransferase (EC 2.4.1.259), encoded by (Dpm1 and Dpm2 and Dpm3) or Alg9.
- dolichyl-phosphate-D-mannose + G10596 => dolichyl-phosphate + G10597 + H+ in the endoplasmic reticulum. dolichyl-P-Man:Man7GlcNAc2-PP-dolichol alpha-1,6-mannosyltransferase (EC 2.4.1.260), encoded by Alg12 or Alg3.
- dolichyl-phosphate-D-mannose + G10597 => dolichyl-phosphate + G00007 + H+ in the endoplasmic reticulum. ALG9 alpha-1,2-mannosyltransferase (dolichyl-phosphate-D-mannose) (EC 2.4.1.261), encoded by Alg9.
- (alpha-D-Glucosyl)3-(alpha-D-mannosyl)8-beta-D-mannosyl-diacetylchitobiosyl-L-asparagine (protein) + 4 H2O => (alpha-D-mannosyl)7-beta-D-mannosyl-diacetylchitobiosyl-L-asparagine, isoform A (protein) + 3 glucose + mannose in the Golgi apparatus. (alpha-D-Glucosyl)3-(alpha-D... hydrolysis, no gene assigned.
- (alpha-D-Glucosyl)2-(alpha-D-mannosyl)8-beta-D-mannosyl-diacetylchitobiosyl-L-asparagine (protein) + 3 H2O => (alpha-D-mannosyl)7-beta-D-mannosyl-diacetylchitobiosyl-L-asparagine, isoform A (protein) + 2 glucose + mannose in the Golgi apparatus. (alpha-D-Glucosyl)2-(alpha-D... hydrolysis, no gene assigned.
- (alpha-D-Glucosyl)-(alpha-D-mannosyl)8-beta-D-mannosyl-diacetylchitobiosyl-L-asparagine (protein) + 2 H2O => (alpha-D-mannosyl)7-beta-D-mannosyl-diacetylchitobiosyl-L-asparagine, isoform A (protein) + glucose + mannose in the Golgi apparatus. (alpha-D-Glucosyl)-(alpha-D... hydrolysis, no gene assigned.
- glucosyl-(alpha-D-mannosyl)7-beta-D-mannosyl-diacetylchitobiosyl-L-asparagine, isoform C (protein) + 2 H2O => (alpha-D-mannosyl)6-beta-D-mannosyl-diacetylchitobiosyl-L-asparagine (protein) (C) + glucose + mannose in the Golgi apparatus. glucosyl-(alpha-D-mannosyl)7... hydrolysis, no gene assigned.
- glucosyl-(alpha-D-mannosyl)7-beta-D-mannosyl-diacetylchitobiosyl-L-asparagine, isoform B (protein) + 2 H2O => (alpha-D-mannosyl)6-beta-D-mannosyl-diacetylchitobiosyl-L-asparagine (protein) (B2) + glucose + mannose in the Golgi apparatus. glucosyl-(alpha-D-mannosyl)7... hydrolysis, no gene assigned.
- glucosyl-(alpha-D-mannosyl)6-beta-D-mannosyl-diacetylchitobiosyl-L-asparagine (protein) + 2 H2O => (alpha-D-mannosyl)5-beta-D-mannosyl-diacetylchitobiosyl-L-asparagine (protein) (B1) + glucose + mannose in the Golgi apparatus. glucosyl-(alpha-D-mannosyl)6... hydrolysis, no gene assigned.
- (alpha-D-mannosyl)8-beta-D-mannosyl-diacetylchitobiosyl-L-asparagine (protein) + H2O => (alpha-D-mannosyl)7-beta-D-mannosyl-diacetylchitobiosyl-L-asparagine, isoform A (protein) + mannose in the Golgi apparatus. mannosyl-oligosaccharide 1,2-alpha-mannosidase (EC 3.2.1.113), encoded by Man1a1 or Man1c1 or Man1b1 or Man1a2.
- (alpha-D-mannosyl)8-beta-D-mannosyl-diacetylchitobiosyl-L-asparagine (protein) + H2O => (alpha-D-mannosyl)7-beta-D-mannosyl-diacetylchitobiosyl-L-asparagine, isoform C (protein) + mannose in the Golgi apparatus. mannosyl-oligosaccharide 1,2-alpha-mannosidase (EC 3.2.1.113), encoded by Man1a1 or Man1c1 or Man1b1 or Man1a2.
- (alpha-D-mannosyl)7-beta-D-mannosyl-diacetylchitobiosyl-L-asparagine, isoform C (protein) + H2O => (alpha-D-mannosyl)6-beta-D-mannosyl-diacetylchitobiosyl-L-asparagine (protein) (C) + mannose in the Golgi apparatus. mannosyl-oligosaccharide 1,2-alpha-mannosidase (EC 3.2.1.113), encoded by Man1a1 or Man1c1 or Man1b1 or Man1a2.
- (alpha-D-mannosyl)7-beta-D-mannosyl-diacetylchitobiosyl-L-asparagine, isoform B (protein) + H2O => (alpha-D-mannosyl)6-beta-D-mannosyl-diacetylchitobiosyl-L-asparagine (protein) (B1) + mannose in the Golgi apparatus. mannosyl-oligosaccharide 1,2-alpha-mannosidase (EC 3.2.1.113), encoded by Man1a1 or Man1c1 or Man1b1 or Man1a2.
- (alpha-D-mannosyl)6-beta-D-mannosyl-diacetylchitobiosyl-L-asparagine (protein) (B1) + H2O => (alpha-D-mannosyl)5-beta-D-mannosyl-diacetylchitobiosyl-L-asparagine (protein) (B1) + mannose in the Golgi apparatus. mannosyl-oligosaccharide 1,2-alpha-mannosidase (EC 3.2.1.113), encoded by Man1a1 or Man1c1 or Man1b1 or Man1a2.
- (alpha-D-mannosyl)7-beta-D-mannosyl-diacetylchitobiosyl-L-asparagine, isoform B (protein) + H2O => (alpha-D-mannosyl)6-beta-D-mannosyl-diacetylchitobiosyl-L-asparagine (protein) (B2) + mannose in the Golgi apparatus. mannosyl-oligosaccharide 1,2-alpha-mannosidase (EC 3.2.1.113), encoded by Man1a1 or Man1c1 or Man1b1 or Man1a2.
- H2O + PA6 => 6-deoxy-L-galactose + de-Fuc form of PA6 in the extracellular. alpha-L-fucosidase (PA6) (EC 3.2.1.51), encoded by Fuca2 or Fuca1.
- H2O + PA6 => 6-deoxy-L-galactose + de-Fuc form of PA6 in the lysosome. alpha-L-fucosidase (PA6) (EC 3.2.1.51), encoded by Fuca2 or Fuca1.
- de-Fuc form of PA6 + H2O => [protein]-L-asparagine + de-Fuc form of PA6 (wo peptide linkage) in the lysosome. aspartylglucosaminidase (de-Fuc form of PA6) (EC 3.5.1.26), encoded by Aga.
- de-Fuc form of PA6 (wo peptide linkage) + H2O => de-Fuc, GlcNAc removed PA6 (wo peptide linkage) + N-acetylglucosamine in the lysosome. endo-beta-N-acetylglucosaminidase (de-Fuc form of PA6 (wo peptide linkage)) (EC 3.2.1.96), encoded by Engase.
- de-Fuc, GlcNAc removed PA6 (wo peptide linkage) + 2 H2O => l2n2m2mn + 2 N-acetylneuraminate in the lysosome. carboxypeptidase C (de-Fuc, GlcNAc removed PA6 (wo peptide linkage)) (EC 3.4.16.5, 3.2.1.18, 3.2.1.23), encoded by Ctsa or Neu2 or Neu3 or Glb1 or Neu4 or Neu1.
- 2 H2O + l2n2m2mn => 2 galactose + n2m2mn in the lysosome. N-acetylgalactosamine-6-sulfatase (l2n2m2mn) (EC 3.1.6.4, 3.2.1.18, 3.2.1.23, 3.4.16.5), encoded by Ctsa and Galns and Glb1 and Neu1.
- 2 H2O + n2m2mn => (alpha-D-mannosyl)2-beta-D-mannosyl-N-acetylglucosamine + 2 N-acetylglucosamine in the lysosome. beta-N-acetylhexosaminidase (n2m2mn) (EC 3.2.1.52), encoded by Hexb or Hexd or Hexa.
- (alpha-D-mannosyl)2-beta-D-mannosyl-N-acetylglucosamine + 2 H2O => beta-1,4-mannose-N-acetylglucosamine + 2 mannose in the lysosome. alpha-mannosidase ((alpha-D-mannosyl)2-beta-D-mannosyl-N-acetylglucosamine) (EC 3.2.1.24), encoded by Man2b2 or Man2b1 or Man2c1.
- beta-1,4-mannose-N-acetylglucosamine + H2O => mannose + N-acetylglucosamine in the lysosome. mannosidase beta (beta-1,4-mannose-N-acetylglucosamine) (EC 3.2.1.25), encoded by Manba.
- H2O + n2m2nmasn => [protein]-L-asparagine + n2m2nm in the lysosome. aspartylglucosaminidase (n2m2nmasn) (EC 3.5.1.26), encoded by Aga.
- H2O + n2m2nm => n2m2nmn + N-acetylglucosamine in the lysosome. endo-beta-N-acetylglucosaminidase (n2m2nm) (EC 3.2.1.96), encoded by Engase.
- 3 H2O + n2m2nmn => (alpha-D-mannosyl)2-beta-D-mannosyl-N-acetylglucosamine + 3 N-acetylglucosamine in the lysosome. beta-N-acetylhexosaminidase (n2m2nmn) (EC 3.2.1.52), encoded by Hexb or Hexd.
- farnesyl-PP + isopentenyl-pPP => PPi + trans,trans,cis-geranyl-geranyl-pp in the cytosol. tetrahydrofolate synthase (farnesyl-PP) (EC 6.3.2.17), no gene assigned.